Pathway: Glycolysis / Gluconeogenesis - Thermoanaerobacter kivui
KEGG pathway tki00010
Organism: Thermoanaerobacter kivui (Prokaryotes > Bacteria > Clostridia > Thermoanaerobacter)
Projected from a reference pathway through KEGG orthologs, so not all of it need apply to this organism.
Class: Metabolism > Carbohydrate metabolism

[Glycolysis (Embden-Meyerhof pathway), glucose => pyruvate (module M00001, complete in this genome)]
Step 1: alpha-D-Glucose => alpha-D-Glucose 6-phosphate. ATP + alpha-D-Glucose <=> ADP + alpha-D-Glucose 6-phosphate (R01786, EC 2.7.1.2). Catalysed by glucokinase: glcK2 (TKV_c17910), glcK1 (TKV_c00920).
Step 2: alpha-D-Glucose 6-phosphate <=> D-Fructose 6-phosphate (R13199, EC 5.3.1.9). Catalysed by glucose-6-phosphate isomerase: pgi (TKV_c16780).
Step 3: D-Fructose 6-phosphate => D-Fructose 1,6-bisphosphate. ATP + D-Fructose 6-phosphate <=> ADP + D-Fructose 1,6-bisphosphate (R00756, EC 2.7.1.11). Catalysed by 6-phosphofructokinase 1: pfkA (TKV_c16900); ATP-dependent phosphofructokinase / diphosphate-dependent phosphofructokinase: pfp (TKV_c18810).
Step 4: D-Fructose 1,6-bisphosphate <=> Glycerone phosphate + D-Glyceraldehyde 3-phosphate (R01068, EC 4.1.2.13). Catalysed by fructose 1,6-bisphosphate aldolase/phosphatase: TKV_c02390; fructose-bisphosphate aldolase, class I: fda (TKV_c04080); fructose-bisphosphate aldolase, class II: fba (TKV_c01430).
Step 5: Glycerone phosphate <=> D-Glyceraldehyde 3-phosphate. D-Glyceraldehyde 3-phosphate <=> Glycerone phosphate (R01015, EC 5.3.1.1). Catalysed by triosephosphate isomerase (TIM): tpiA (TKV_c16320).
Step 6: D-Glyceraldehyde 3-phosphate <=> 3-Phospho-D-glyceroyl phosphate. D-Glyceraldehyde 3-phosphate + Orthophosphate + NAD+ <=> 3-Phospho-D-glyceroyl phosphate + NADH + H+ (R01061, EC 1.2.1.12). Catalysed by glyceraldehyde 3-phosphate dehydrogenase (phosphorylating): gap (TKV_c16340).
Step 7: 3-Phospho-D-glyceroyl phosphate <=> 3-Phospho-D-glycerate. ATP + 3-Phospho-D-glycerate <=> ADP + 3-Phospho-D-glyceroyl phosphate (R01512, EC 2.7.2.3). Catalysed by phosphoglycerate kinase: pgk (TKV_c16330).
Step 8: 3-Phospho-D-glycerate <=> 2-Phospho-D-glycerate. 2-Phospho-D-glycerate <=> 3-Phospho-D-glycerate (R01518, EC 5.4.2.12). Catalysed by 2,3-bisphosphoglycerate-independent phosphoglycerate mutase: gpmI (TKV_c16310).
Step 9: 2-Phospho-D-glycerate <=> Phosphoenolpyruvate. 2-Phospho-D-glycerate <=> Phosphoenolpyruvate + H2O (R00658, EC 4.2.1.11). Catalysed by enolase 1/2/3: eno (TKV_c16300).
Step 10: Phosphoenolpyruvate => Pyruvate. ATP + Pyruvate <=> ADP + Phosphoenolpyruvate (R00200, EC 2.7.1.40). Catalysed by pyruvate kinase: pyk (TKV_c16890).

[Further reactions]
  D-Fructose 1,6-bisphosphate => D-Fructose 6-phosphate. D-Fructose 1,6-bisphosphate + H2O <=> D-Fructose 6-phosphate + Orthophosphate (R00762, EC 3.1.3.11). Catalysed by fructose 1,6-bisphosphate aldolase/phosphatase: TKV_c02390.
  Pyruvate <=> Acetyl-CoA. 2 Reduced ferredoxin + Acetyl-CoA + CO2 + 2 H+ <=> 2 Oxidized ferredoxin + Pyruvate + CoA (R01196, EC 1.2.7.1, 1.2.7.11). Catalysed by 2-oxoglutarate/2-oxoacid ferredoxin oxidoreductase subunit alpha: TKV_c19280; 2-oxoglutarate/2-oxoacid ferredoxin oxidoreductase subunit beta: TKV_c19270; pyruvate-ferredoxin/flavodoxin oxidoreductase: nifJ2 (TKV_c21450), nifJ1 (TKV_c04340).
  Enzyme N6-(dihydrolipoyl)lysine <=> Enzyme N6-(lipoyl)lysine. Enzyme N6-(dihydrolipoyl)lysine + NAD+ <=> Enzyme N6-(lipoyl)lysine + NADH + H+ (R07618, EC 1.8.1.4). Catalysed by dihydrolipoyl dehydrogenase: lpdA1 (TKV_c00900), lpdA2 (TKV_c19870), pdhD (TKV_c15680).
  beta-D-Glucose => beta-D-Glucose 6-phosphate. ATP + beta-D-Glucose <=> ADP + beta-D-Glucose 6-phosphate (R01600, EC 2.7.1.2). Catalysed by glucokinase: glcK2, glcK1.
  alpha-D-Glucose 6-phosphate <=> beta-D-Glucose 6-phosphate (R02739, EC 5.3.1.9). Catalysed by glucose-6-phosphate isomerase: pgi.
  alpha-D-Glucose 6-phosphate <=> beta-D-Fructose 6-phosphate (R02740, EC 5.3.1.9). Catalysed by glucose-6-phosphate isomerase: pgi.
  D-Fructose 6-phosphate <=> D-Fructose 1,6-bisphosphate. Diphosphate + D-Fructose 6-phosphate <=> Orthophosphate + D-Fructose 1,6-bisphosphate (R00764, EC 2.7.1.90). Catalysed by ATP-dependent phosphofructokinase / diphosphate-dependent phosphofructokinase: pfp.
  Pyruvate <=> Phosphoenolpyruvate. ATP + Pyruvate + H2O <=> AMP + Phosphoenolpyruvate + Orthophosphate (R00199, EC 2.7.9.2). Catalysed by pyruvate, water dikinase: ppsA (TKV_c10530).
  Pyruvate <=> Phosphoenolpyruvate. ATP + Pyruvate + Orthophosphate <=> AMP + Phosphoenolpyruvate + Diphosphate (R00206, EC 2.7.9.1). Catalysed by pyruvate, orthophosphate dikinase: ppdK (TKV_c10160).
  (S)-Lactate <=> Pyruvate. (S)-Lactate + NAD+ <=> Pyruvate + NADH + H+ (R00703, EC 1.1.1.27). Catalysed by L-lactate dehydrogenase: ldh1 (TKV_c02310).
  D-Glucose 1-phosphate <=> alpha-D-Glucose 6-phosphate (R00959, EC 5.4.2.2). Catalysed by phosphomannomutase / phosphoglucomutase: algC (TKV_c07170).
  D-Glucose => alpha-D-Glucose 6-phosphate. Protein N(pi)-phospho-L-histidine + D-Glucose <=> Protein histidine + alpha-D-Glucose 6-phosphate (R02738, EC 2.7.1.199). Catalysed by sugar PTS system EIIA component: crr (TKV_c04510).
  Salicin => Salicin 6-phosphate. Protein N(pi)-phospho-L-histidine + Salicin <=> Protein histidine + Salicin 6-phosphate (R04394, EC 2.7.1.-). Catalysed by sugar PTS system EIIA component: crr.
  Arbutin => Arbutin 6-phosphate. Protein N(pi)-phospho-L-histidine + Arbutin <=> Protein histidine + Arbutin 6-phosphate (R05132, EC 2.7.1.-). Catalysed by sugar PTS system EIIA component: crr.

[Modules complete in this genome]
  Glycolysis, core module involving three-carbon compounds (M00002)
  Glycolysis (Embden-Meyerhof pathway), glucose => pyruvate (M00001)
  Pyruvate oxidation, pyruvate => acetyl-CoA (M00307)
